Non-homologous end-joining - Cyclobacterium marinum
KEGG pathway cmr03450
Organism: Cyclobacterium marinum (Prokaryotes > Bacteria > Bacteroidota > Cyclobacterium)
Derived from the reference map by orthology, which does not show that the pathway is active here.
Class: Genetic Information Processing > Replication and repair

Nonhomologous end joining (NHEJ) eliminates DNA double-strand breaks (DSBs) by direct ligation. NHEJ involves binding of the KU heterodimer to double-stranded DNA ends, recruitment of DNA-PKcs (MRX complex in yeast), processing of ends, and recruitment of the DNA ligase IV (LIG4)-XRCC4 complex, which brings about ligation. A recent study shows that bacteria accomplish NHEJ using just two proteins (Ku and DNA ligase), whereas eukaryotes require many factors. NHEJ repairs DSBs at all stages of the cell cycle, bringing about the ligation of two DNA DSBs without the need for sequence homology, and so is error-prone.

## Genes
- Cycma_1182: DNA repair protein [K10979]
- Cycma_1183: DNA ligase D [K01971; EC 6.5.1.1]
